Pathway: Glycerolipid metabolism - Acididesulfobacillus acetoxydans
KEGG pathway aacx00561
Organism: Acididesulfobacillus acetoxydans (Prokaryotes > Bacteria > Clostridia > Acididesulfobacillus)
The steps and any description are KEGG's general ones. This genome's genes are matched to them by orthology.
Class: Metabolism > Lipid metabolism

Reactions
  1-Acyl-sn-glycerol 3-phosphate => Phosphatidate. Phosphatidate + CoA <=> 1-Acyl-sn-glycerol 3-phosphate + Acyl-CoA (R02241, EC 2.3.1.51). Catalysed by 1-acyl-sn-glycerol-3-phosphate acyltransferase: DEACI_2705.
  UDP-glucose => UDP-6-sulfoquinovose. UDP-glucose + Sulfite <=> UDP-6-sulfoquinovose + H2O (R05775, EC 3.13.1.1). Catalysed by UDP-sulfoquinovose synthase: DEACI_1192.
  Glycerol => sn-Glycerol 3-phosphate. ATP + Glycerol <=> ADP + sn-Glycerol 3-phosphate (R00847, EC 2.7.1.30). Catalysed by glycerol kinase: DEACI_0310.
  Acyl phosphate + sn-Glycerol 3-phosphate => 1-Acyl-sn-glycerol 3-phosphate. Acyl phosphate + sn-Glycerol 3-phosphate <=> 1-Acyl-sn-glycerol 3-phosphate + Orthophosphate (R12241, EC 2.3.1.275). Catalysed by acyl phosphate:glycerol-3-phosphate acyltransferase: DEACI_2699.
  1,2-Diacyl-sn-glycerol => Phosphatidate. ATP + 1,2-Diacyl-sn-glycerol <=> ADP + Phosphatidate (R02240, EC 2.7.1.107). Catalysed by diacylglycerol kinase (ATP): DEACI_4297.
  1,2-Diacyl-sn-glycerol => 3-D-Glucosyl-1,2-diacylglycerol. UDP-glucose + 1,2-Diacyl-sn-glycerol <=> UDP + 3-D-Glucosyl-1,2-diacylglycerol (R02689, EC 2.4.1.315). Catalysed by processive 1,2-diacylglycerol beta-glucosyltransferase: DEACI_0080.
  3-D-Glucosyl-1,2-diacylglycerol => Diglucosyldiacylglycerol. 3-D-Glucosyl-1,2-diacylglycerol + UDP-glucose <=> Diglucosyldiacylglycerol + UDP (R04377, EC 2.4.1.315). Catalysed by processive 1,2-diacylglycerol beta-glucosyltransferase: DEACI_0080.
  Diglucosyldiacylglycerol => Glycerophosphoglycoglycerolipid. Phosphatidylglycerol + Diglucosyldiacylglycerol <=> 1,2-Diacyl-sn-glycerol + Glycerophosphoglycoglycerolipid (R05081, EC 2.7.8.20). Catalysed by lipoteichoic acid synthase: DEACI_0948.
  alpha-Kojibiosyldiacylglycerol => Glycerophosphoglycoglycerolipid. Phosphatidylglycerol + alpha-Kojibiosyldiacylglycerol <=> 1,2-Diacyl-sn-glycerol + Glycerophosphoglycoglycerolipid (R10849, EC 2.7.8.20). Catalysed by lipoteichoic acid synthase: DEACI_0948.
  D-Glyceraldehyde <=> D-Glycerate. D-Glyceraldehyde + NAD+ + H2O <=> D-Glycerate + NADH + H+ (R01752, EC 1.2.1.3). Catalysed by aldehyde dehydrogenase (NAD+): DEACI_0771.
  D-Glycerate => 2-Phospho-D-glycerate. D-Glycerate + ATP <=> 2-Phospho-D-glycerate + ADP (R08572, EC 2.7.1.165). Catalysed by glycerate 2-kinase: DEACI_3156; glycerate 2-kinase: DEACI_1533.
  Acyl-[acyl-carrier protein] => Acyl phosphate. Acyl-[acyl-carrier protein] + Orthophosphate <=> Acyl phosphate + Acyl-carrier protein (R12240, EC 2.3.1.274). Catalysed by phosphate acyltransferase: DEACI_3410.
